Glycolysis in TM7 phylum oral taxon 952 TM7x

Genome GCA_005697395.1 (Other_Bacteria); 8 of 18 orthologous groups present.

- Pgi, Glucose-6-phosphate isomerase (COG0166; EC 5.3.1.9): FBF38_00195 (QCT41212.1, 346 aa)
  alpha-D-glucose 6-phosphate = beta-D-fructose 6-phosphate
- RbsK, 6-phosphofructokinase, ribokinase family (COG0524; EC 2.7.1.11): FBF38_02400 (QCT41615.1, 320 aa)
  beta-D-fructose 6-phosphate + ATP = beta-D-fructose 1,6-bisphosphate + ADP + H(+)
- Fba, Fructose bisphosphate aldolase, class II (COG0191; EC 4.1.2.13): FBF38_02405 (QCT41616.1, 303 aa)
  beta-D-fructose 1,6-bisphosphate = D-glyceraldehyde 3-phosphate + dihydroxyacetone phosphate
- TpiA, Triosephosphate isomerase (COG0149; EC 5.3.1.1): FBF38_02860 (QCT41700.1, 252 aa)
  D-glyceraldehyde 3-phosphate = dihydroxyacetone phosphate
- GapA, Glyceraldehyde-3-phosphate dehydrogenase (COG0057; EC 1.2.1.12): FBF38_02430 (QCT41620.1, 340 aa)
  D-glyceraldehyde 3-phosphate + phosphate + NAD(+) = (2R)-3-phospho-glyceroyl phosphate + NADH + H(+)
- GpmA, Phosphoglycerate mutase, BPG-dependent (COG0588; EC 5.4.2.11): FBF38_03040 (QCT41726.1, 211 aa)
  (2R)-2-phosphoglycerate = (2R)-3-phosphoglycerate
- Eno, Enolase (COG0148; EC 4.2.1.11): FBF38_01630 (QCT41476.1, 426 aa)
  (2R)-2-phosphoglycerate = phosphoenolpyruvate + H2O
- PykF, Pyruvate kinase (COG0469; EC 2.7.1.40): FBF38_02870 (QCT41701.1, 473 aa)
  pyruvate + ATP = phosphoenolpyruvate + ADP + H(+)
Not found in this genome: Glk (COG0837), Hxk (COG5026), OxdD (COG2140), PfkA (COG0205), Pfk2 (COG4809), Fba1 (COG3588), FbaB (COG1830), Pgk (COG0126), GpmI (COG0696), ApgM (COG3635)
